Pathway: Folate transport and metabolism - Cyanobium sp. NIES-981
KEGG pathway cyi04981
Organism: Cyanobium sp. NIES-981 (Prokaryotes > Bacteria > Cyanobacteriota > Cyanobium)
Derived from the reference map by orthology, which does not show that the pathway is active here.
Class: Organismal Systems > Digestive system

Genes:
* CBM981_1252: 5,10-methenyltetrahydrofolate synthetase [K01934; EC 6.3.3.2]
* glyA (CBM981_1986): serine hydroxymethyltransferase [K00600; EC 2.1.2.1]
* metH (CBM981_0566): Methionine synthase [K00548; EC 2.1.1.13]
